Pathway: Carbon fixation in photosynthetic organisms - Chondrinema litorale
KEGG pathway clit00710
Organism: Chondrinema litorale (Prokaryotes > Bacteria > Bacteroidota > Chondrinema)
Derived from the reference map by orthology, which does not show that the pathway is active here.
Class: Metabolism > Energy metabolism

CAM (Crassulacean acid metabolism), dark (module M00168, complete in this genome)
1) Phosphoenolpyruvate + CO2 => Oxaloacetate. Orthophosphate + Oxaloacetate <=> H2O + Phosphoenolpyruvate + CO2 (R00345, EC 4.1.1.31). Catalysed by phosphoenolpyruvate carboxylase: OQ292_02150.
2) Oxaloacetate => (S)-Malate. (S)-Malate + NAD+ <=> Oxaloacetate + NADH + H+ (R00342, EC 1.1.1.37). Catalysed by malate dehydrogenase: mdh (OQ292_01950).

Reductive pentose phosphate cycle (Calvin cycle) (module M00165, partly present)
1) CO2 + D-Ribulose 1,5-bisphosphate => 3-Phospho-D-glycerate. Reaction R00024. No gene is listed for this step.
2) 3-Phospho-D-glycerate => 3-Phospho-D-glyceroyl phosphate. ATP + 3-Phospho-D-glycerate <=> ADP + 3-Phospho-D-glyceroyl phosphate (R01512, EC 2.7.2.3). Catalysed by phosphoglycerate kinase: OQ292_19250.
3) 3-Phospho-D-glyceroyl phosphate => D-Glyceraldehyde 3-phosphate. D-Glyceraldehyde 3-phosphate + Orthophosphate + NAD+ <=> 3-Phospho-D-glyceroyl phosphate + NADH + H+ (R01061, EC 1.2.1.12). Catalysed by glyceraldehyde 3-phosphate dehydrogenase (phosphorylating): gap (OQ292_16355), OQ292_36095.
4) D-Glyceraldehyde 3-phosphate <=> Glycerone phosphate (R01015, EC 5.3.1.1). Catalysed by triosephosphate isomerase (TIM): tpiA (OQ292_08805).
5) D-Glyceraldehyde 3-phosphate + Glycerone phosphate => D-Fructose 1,6-bisphosphate. D-Fructose 1,6-bisphosphate <=> Glycerone phosphate + D-Glyceraldehyde 3-phosphate (R01068, EC 4.1.2.13). Catalysed by fructose-bisphosphate aldolase, class II: fbaA (OQ292_19200).
6) D-Fructose 1,6-bisphosphate => D-Fructose 6-phosphate. D-Fructose 1,6-bisphosphate + H2O <=> D-Fructose 6-phosphate + Orthophosphate (R00762, EC 3.1.3.11). Catalysed by fructose-1,6-bisphosphatase I: fbp (OQ292_04620).
7) D-Fructose 6-phosphate + D-Glyceraldehyde 3-phosphate <=> D-Erythrose 4-phosphate + D-Xylulose 5-phosphate (R01067, EC 2.2.1.1). Catalysed by transketolase: OQ292_10620, OQ292_31945, OQ292_31950.
8) D-Erythrose 4-phosphate + Glycerone phosphate => Sedoheptulose 1,7-bisphosphate. Sedoheptulose 1,7-bisphosphate <=> Glycerone phosphate + D-Erythrose 4-phosphate (R01829, EC 4.1.2.13). Catalysed by fructose-bisphosphate aldolase, class II: fbaA.
9) From the product of step 7: D-Erythrose 4-phosphate + D-Fructose 6-phosphate => Sedoheptulose 7-phosphate + D-Glyceraldehyde 3-phosphate. Sedoheptulose 7-phosphate + D-Glyceraldehyde 3-phosphate <=> D-Erythrose 4-phosphate + D-Fructose 6-phosphate (R08575, EC 2.2.1.2). Catalysed by transaldolase: fsa (OQ292_14035).
10) From the product of step 8: Sedoheptulose 1,7-bisphosphate => Sedoheptulose 7-phosphate. Reaction R01845. No gene is listed for this step.
11) Sedoheptulose 7-phosphate + D-Glyceraldehyde 3-phosphate <=> D-Ribose 5-phosphate + D-Xylulose 5-phosphate (R01641, EC 2.2.1.1). Catalysed by transketolase: OQ292_10620, OQ292_31945, OQ292_31950.
12) D-Ribose 5-phosphate <=> D-Ribulose 5-phosphate (R01056, EC 5.3.1.6). Catalysed by ribose 5-phosphate isomerase A: rpiA (OQ292_30225); ribose 5-phosphate isomerase B: rpiB (OQ292_00150).
13) From the product of step 11: D-Xylulose 5-phosphate => D-Ribulose 5-phosphate. D-Ribulose 5-phosphate <=> D-Xylulose 5-phosphate (R01529, EC 5.1.3.1). Catalysed by ribulose-phosphate 3-epimerase: OQ292_17095, rpe (OQ292_19025).
14) D-Ribulose 5-phosphate => D-Ribulose 1,5-bisphosphate. Reaction R01523. No gene is listed for this step.

Further reactions
* Oxaloacetate => Phosphoenolpyruvate. ATP + Oxaloacetate <=> ADP + Phosphoenolpyruvate + CO2 (R00341, EC 4.1.1.49). Catalysed by phosphoenolpyruvate carboxykinase (ATP): pckA (OQ292_07930), pckA (OQ292_19265).
* (S)-Malate <=> Pyruvate + CO2. (S)-Malate + NADP+ <=> Pyruvate + CO2 + NADPH + H+ (R00216, EC 1.1.1.40). Catalysed by malate dehydrogenase (oxaloacetate-decarboxylating)(NADP+): OQ292_03905.

Modules complete in this genome
* CAM (Crassulacean acid metabolism), dark (M00168)
